Regulon: 923648 targets
Species: Arabidopsis lyrata
Database: PlantRegMap
Method: promoter motif matches that lie in conserved elements or pass the FunTFBS conservation filter

Targets with a functional binding site (FunTFBS) (224):
894470, 929072, 889902, 929448, 931960, 926315, 320712, 491651, 916833, 350135, 482404, 323091, 943823, 888000, 495503, 317651, 489681, 488223, 935540, 334590, 492622, 944456, 485059, 482300, 946791,
344116, 494274, 490313, 326948, 470495, 312638, 941278, 933590, 933267, 918339, 950652, 489113, 351278, 495287, 893741, 952015, 477412, 940959, 322057, 481642, 900542, 471431, 934938, 905301, 922229,
338989, 483819, 946922, 936568, 321676, 491028, 474447, 474111, 356527, 943378, 312653, 936451, 354918, 897660, 888149, 906822, 946574, 491304, 933675, 889422, 487831, 926358, 311903, 492703, 331132,
345735, 346398, 489948, 477810, 489891, 489911, 918995, 920712, 478776, 908901, 930488, 928413, 923825, 313950, 474345, 476640, 936168, 496732, 949324, 328739, 922049, 928368, 919161, 321718, 473035,
479925, 938492, 938956, 896656, 939636, 919563, 940863, 351411, 491027, 481060, 328405, 324014, 948358, 486251, 496923, 938968, 488074, 483146, 494013, 472116, 487247, 899056, 937021, 932742, 476441,
943961, 353917, 918980, 933776, 951091, 936390, 314235, 318610, 480346, 935321, 486559, 942228, 937908, 496605, 343665, 932745, 901307, 489310, 903655, 492611, 316898, 914608, 938840, 931663, 478471,
478162, 473594, 898575, 945073, 950967, 329576, 900858, 482364, 478844, 933560, 897165, 478142, 923952, 941744, 928717, 914030, 913433, 318159, 478777, 478460, 950270, 486946, 926695, 940554, 323187,
944494, 470423, 893810, 943918, 479172, 471164, 321144, 899505, 946002, 495700, 471163, 926733, 936569, 912397, 485550, 329070, 912773, 352644, 913391, 349540, 482462, 350872, 338146, 487492, 932140,
472398, 492258, 924398, 893981, 479140, 488820, 901732, 489982, 933004, 472530, 950187, 491071, 487526, 492147, 942227, 475503, 496535, 942018, 354789, 902003, 486447, 491759, 493336, 947599

Targets with a motif in a conserved element (909):
471024, 932374, 919568, 928157, 483463, 337011, 476647, 486561, 928793, 947135, 938950, 324943, 912951, 483083, 482548, 913493, 483755, 346338, 933179, 918493, 312088, 922535, 480576, 328883, 351066,
491801, 930465, 480538, 492459, 311479, 478723, 492923, 496598, 949485, 324236, 490770, 488432, 496998, 332761, 936543, 912952, 929911, 474415, 470083, 480115, 473847, 475110, 947666, 485749, 931629,
489648, 472509, 336766, 333231, 935376, 486257, 931886, 491590, 905118, 920731, 478064, 937642, 932255, 903543, 893175, 484008, 892263, 478747, 493585, 947205, 936095, 345995, 331419, 483727, 333262,
482014, 479567, 478263, 928292, 923283, 332060, 934635, 477717, 950512, 479722, 481267, 921760, 944068, 893763, 482724, 486992, 930782, 482718, 490619, 338905, 924446, 346041, 471818, 904771, 932068,
938223, 486311, 914165, 491173, 472107, 494196, 331168, 327675, 895780, 485678, 337983, 928634, 487556, 356181, 941690, 951385, 891959, 471021, 926734, 496414, 919413, 475572, 478722, 485594, 944436,
929758, 937634, 482764, 924896, 938484, 477808, 941396, 486430, 347017, 482868, 483635, 343134, 901222, 488895, 485061, 887613, 493291, 943335, 476560, 329762, 898756, 497314, 322232, 944382, 490389,
950466, 317378, 901275, 922408, 916495, 331786, 888770, 907461, 941859, 887608, 888860, 926914, 934425, 914473, 495692, 347608, 942791, 331043, 492699, 890921, 491309, 898136, 483854, 336304, 356449,
890936, 933118, 483191, 489466, 484057, 470289, 331477, 478299, 483948, 947663, 941962, 951281, 485296, 490825, 330484, 479436, 927565, 919392, 483511, 496807, 485677, 923607, 943165, 482753, 925953,
482066, 355985, 489503, 931890, 926296, 476125, 486842, 473917, 494915, 329299, 926473, 336448, 350217, 496841, 331870, 920545, 934022, 475678, 909618, 484140, 483675, 476589, 338501, 490525, 485437,
937575, 342718, 914712, 484368, 322482, 926472, 493254, 495021, 476466, 931954, 473059, 483704, 940072, 471698, 314088, 477264, 942385, 481266, 935400, 495459, 940540, 486242, 490616, 318432, 946167,
358205, 496330, 340511, 936721, 479573, 482029, 898000, 487193, 331182, 891573, 491347, 477208, 934445, 475539, 942753, 484212, 490673, 943990, 329373, 947302, 470642, 903809, 487104, 474837, 358465,
316163, 354609, 934890, 483923, 472972, 917311, 497309, 924517, 325332, 492196, 472324, 490808, 474875, 482865, 480904, 945078, 927898, 352465, 926065, 490251, 482993, 933903, 934717, 347417, 949262,
919936, 495073, 482339, 482773, 322456, 930513, 470353, 489085, 470595, 910727, 934808, 901830, 918772, 474388, 481220, 912316, 483126, 890488, 929810, 484014, 916842, 943474, 344104, 942557, 332090,
478955, 487365, 930917, 485695, 942897, 479940, 893654, 907877, 493907, 938003, 922132, 914631, 942169, 915044, 890006, 488800, 475676, 477974, 327268, 486748, 491205, 943011, 943218, 888260, 889105,
483989, 487363, 926902, 342616, 497040, 491233, 906790, 312165, 482973, 476559, 905161, 353131, 944895, 929238, 899789, 932628, 493213, 481690, 489095, 320017, 474567, 473823, 939699, 946792, 490588,
320761, 479517, 909593, 337666, 927017, 932055, 483573, 496048, 495421, 919570, 322132, 945218, 484204, 950814, 493809, 913177, 939210, 944970, 483707, 926763, 924043, 928121, 933265, 927522, 931790,
490386, 941201, 923499, 931733, 938052, 476030, 485310, 480225, 921142, 927381, 949899, 486174, 935474, 485258, 495734, 321280, 945877, 311286, 359508, 943174, 471447, 356101, 936967, 349241, 895168,
924910, 949445, 342218, 928824, 487226, 933963, 481606, 480677, 943231, 488753, 932754, 476510, 495954, 929328, 900563, 910203, 941048, 490952, 481796, 476182, 894990, 321290, 471399, 490390, 492151,
486325, 910794, 497300, 490057, 925884, 328874, 476803, 316389, 486650, 484398, 483594, 911684, 925874, 471053, 332363, 948890, 332000, 496228, 920744, 329901, 478262, 902874, 478443, 473075, 339218,
493358, 470715, 945215, 494541, 475230, 343397, 332703, 945854, 950221, 475419, 914671, 497116, 473993, 483148, 470357, 326211, 943232, 919535, 475095, 937551, 912598, 329014, 488106, 488972, 316716,
471025, 937177, 480818, 353815, 894080, 938328, 481294, 479336, 477888, 328593, 486973, 496593, 897712, 950010, 908118, 478894, 473992, 939360, 470746, 492529, 486271, 327611, 493561, 327211, 490095,
343087, 887699, 918079, 944626, 471258, 925539, 496915, 328861, 470387, 473629, 941393, 901082, 905715, 492343, 919034, 937358, 476641, 491128, 934962, 475074, 479611, 483439, 491374, 311427, 355742,
893609, 488108, 487553, 943458, 949182, 944537, 926030, 937488, 944158, 488766, 948371, 922801, 951196, 478066, 333664, 485806, 497061, 339776, 919193, 939214, 316721, 473932, 935114, 919783, 910550,
934564, 925035, 491251, 476748, 895306, 321975, 323081, 496310, 492810, 939588, 477027, 489545, 484963, 359111, 938992, 490061, 912745, 325171, 350108, 918311, 902176, 489990, 486774, 949481, 928792,
890633, 494802, 947807, 929959, 489476, 328390, 944563, 902586, 476603, 495607, 350003, 937728, 473497, 480666, 477972, 476999, 473625, 898991, 326382, 345509, 933741, 481877, 481350, 476678, 471936,
928272, 486949, 492978, 473024, 491070, 482655, 493257, 357995, 478367, 933777, 338977, 944415, 341138, 327304, 943574, 482921, 478912, 470588, 476592, 932635, 491067, 890688, 951257, 475251, 945752,
943318, 921743, 479155, 485861, 487466, 314430, 311525, 926258, 470445, 493092, 483580, 934567, 941582, 349526, 945451, 492704, 909571, 934119, 949548, 947400, 496623, 484434, 497207, 922933, 314773,
927779, 945261, 493032, 920008, 482286, 496632, 906749, 474789, 343262, 942798, 495935, 935682, 889547, 491000, 330113, 489746, 497160, 477507, 922501, 316296, 949372, 481949, 493483, 493415, 939714,
495852, 920122, 900724, 917125, 470512, 927010, 932388, 949926, 482446, 342776, 490550, 496538, 945228, 481930, 474470, 474842, 893435, 928069, 482480, 488772, 921263, 493579, 941047, 948370, 484074,
907129, 493946, 485696, 492083, 942284, 893121, 925609, 477320, 901770, 887529, 478609, 908162, 919013, 319360, 486890, 945599, 934245, 471402, 470401, 486657, 492896, 914721, 473154, 949389, 951098,
943112, 342773, 936295, 893447, 950087, 951478, 488489, 486545, 944553, 312939, 906633, 911122, 495622, 926970, 940070, 476547, 917635, 934663, 930397, 314359, 941455, 480077, 948569, 932181, 496053,
346658, 474173, 889700, 332399, 477754, 483726, 319045, 949097, 485445, 483364, 332601, 486934, 923833, 495427, 897900, 315545, 483602, 911413, 893360, 481113, 336209, 471382, 916806, 485334, 920172,
938368, 496976, 939865, 485350, 474746, 901838, 900876, 946021, 474076, 926119, 920387, 928729, 474256, 922438, 920173, 477752, 911315, 483149, 473369, 474479, 495867, 475237, 483145, 358516, 339148,
495937, 488055, 477706, 319387, 918919, 928879, 925610, 937749, 482689, 485911, 488652, 950020, 494860, 928599, 911973, 337713, 487944, 496307, 917589, 473938, 495109, 495650, 941284, 330893, 935902,
471142, 474170, 495227, 948263, 932028, 478184, 888054, 471804, 947760, 952252, 497239, 488114, 480117, 355235, 490604, 930916, 473254, 338653, 906541, 496533, 888921, 488861, 914534, 943059, 339044,
945110, 951668, 907722, 489845, 475777, 902826, 492366, 342373, 942362, 905222, 904276, 482933, 486082, 919849, 943164, 889865, 470598, 919642, 926449, 478294, 313049, 905913, 475635, 935759, 480906,
899400, 925320, 481375, 477785, 490020, 922321, 480528, 933983, 490219
